Organism: Bacteroides faecichinchillae. Proteins placed by automatic annotation (unreviewed entries).

Sub-pathway: FAD from FMN
Step 1 of 1: FAD synthase (EC 2.7.7.2); riboflavin kinase (EC 2.7.1.26). Genes: SAMN05444349_12319 (A0A1M5C8I2)
  FMN + ATP + H(+) = FAD + diphosphate [RHEA:17237]
  riboflavin + ATP = FMN + ADP + H(+) [RHEA:14357]

Pathway: FAD biosynthesis (cofactor biosynthesis) in Bacteroides faecichinchillae.
